A KEGG organism pathway
Organism: Frieseomelitta varia (Eukaryotes > Animals > Insects > Hymenoptera)
Genes are placed on KEGG's reference pathway by orthology. The organism may not use every step.

## Genes
- Roc1a (122537109): RING-box protein 1A [K03868; EC 2.3.2.32]
- Cul4 (122531513): cullin-4A isoform X1 [K10609]
- pic (122529633): DNA damage-binding protein 1 [K10610]
- Xpc (122537937): DNA repair protein complementing XP-C cells homolog [K10838]
- Rad23 (122527594): UV excision repair protein RAD23 homolog B isoform X1 [K10839]
- 122532972: DNA excision repair protein ERCC-6-like isoform X1 [K10841]
- RpII215 (122534330): DNA-directed RNA polymerase II subunit RPB1 isoform X1 [K03006; EC 2.7.7.6]
- RpII140 (122529749): LOW QUALITY PROTEIN: DNA-directed RNA polymerase II subunit RPB2 [K03010; EC 2.7.7.6]
- RpII33 (122528243): DNA-directed RNA polymerase II subunit RPB3 [K03011]
- Rpb5 (122531598): DNA-directed RNA polymerases I, II, and III subunit RPABC1 [K03013]
- RpII18 (122536493): DNA-directed RNA polymerases I, II, and III subunit RPABC2 [K03014]
- Rpb7 (122537305): DNA-directed RNA polymerase II subunit RPB7 [K03015]
- 122529735: uncharacterized protein LOC122529735 isoform X1 [K03016]
- RpII15 (122539196): DNA-directed RNA polymerase II subunit RPB9 [K03017]
- Rpb10 (122535835): DNA-directed RNA polymerases I, II, and III subunit RPABC5 [K03007]
- Rpb12 (122531181): DNA-directed RNA polymerases I, II, and III subunit RPABC4 [K03009]
- Rpb11 (122535813): DNA-directed RNA polymerase II subunit RPB11 [K03008]
- Polr2M (122527207): DNA-directed RNA polymerase II subunit GRINL1A [K21987]
- Cdk7 (122536728): cyclin-dependent kinase 7 [K02202; EC 2.7.11.22, 2.7.11.23]
- Mat1 (122538333): CDK-activating kinase assembly factor MAT1 [K10842]
- CycH (122526907): cyclin-H [K06634]
- hay (122531710): general transcription and DNA repair factor IIH helicase subunit XPB [K10843; EC 5.6.2.4]
- Xpd (122527795): general transcription and DNA repair factor IIH helicase subunit XPD [K10844; EC 5.6.2.3]
- Tfb5 (122531106): general transcription factor IIH subunit 5 [K10845]
- Tfb1 (122526940): general transcription factor IIH subunit 1 [K03141]
- Ssl1 (122536799): general transcription factor IIH subunit 2 [K03142]
- Tfb4 (122528323): general transcription factor IIH subunit 3 isoform X1 [K03143]
- mrn (122537325): general transcription factor IIH subunit 4 [K03144]
- Xpac (122538349): DNA repair protein complementing XP-A cells homolog [K10847]
- RpA-70 (122529615): replication protein A 70 kDa DNA-binding subunit isoform X1 [K07466]
- 122526974: replication protein A 32 kDa subunit-like [K10739]
- 122526979: replication protein A 32 kDa subunit-like [K10739]
- 122535082: replication protein A 14 kDa subunit-like [K10740]
- mei-9 (122532482): DNA repair endonuclease XPF isoform X1 [K10848; EC 3.1.-.-]
- Ercc1 (122529894): DNA excision repair protein ERCC-1 [K10849]
- DNApol-delta (122532701): DNA polymerase delta catalytic subunit isoform X1 [K02327; EC 2.7.7.7]
- 122535658: DNA polymerase delta subunit 2-like isoform X1 [K02328]
- 122527240: DNA polymerase delta subunit 2-like [K02328]
- DNApol-epsilon255 (122531439): DNA polymerase epsilon catalytic subunit 1 [K02324; EC 2.7.7.7]
- DNApol-epsilon58 (122536648): DNA polymerase epsilon subunit 2 isoform X1 [K02325; EC 2.7.7.7]
- Chrac-14 (122533482): DNA polymerase epsilon subunit 3 [K02326; EC 2.7.7.7]
- PolE4 (122527306): DNA polymerase epsilon subunit 4 [K03506; EC 2.7.7.7]
- PCNA (122538843): proliferating cell nuclear antigen [K04802]
- Gnf1 (122533778): replication factor C subunit 1 isoform X1 [K10754]
- RfC4 (122528987): replication factor C subunit 2 [K10755]
- 122535426: replication factor C subunit 4 [K10755]
- RfC3 (122531716): replication factor C subunit 5 [K10756]
- RfC38 (122527046): replication factor C subunit 3 [K10756]
- DNAlig1 (122530880): DNA ligase 1 [K10747; EC 6.5.1.1, 6.5.1.6, 6.5.1.7]

This pathway is Nucleotide excision repair - Frieseomelitta varia.
KEGG pathway fvi03420
Class: Genetic Information Processing > Replication and repair
